One subsystem of AGORA2 Dorea longicatena ERR2221186, a genome-scale metabolic model of Dorea longicatena ERR2221186, version 2.01: 4 reactions and 4 genes.

1. L,L-diaminopimelate aminotransferase, EC 2.6.1.83
   LL-2,6-Diaminoheptanedioate + 2-Oxoglutarate <=> L-glutamate + H2O + H+ + 2,3,4,5-Tetrahydrodipicolinate  (cytosol)
   Genes: ERR2221186.contigs.RAST.CDS.586

2. diaminopimelate epimerase, EC 5.1.1.7
   LL-2,6-Diaminoheptanedioate <=> meso-2,6-Diaminoheptanedioate  (cytosol)
   Genes: ERR2221186.contigs.RAST.CDS.585 or ERR2221186.contigs.RAST.CDS.1694

3. diaminopimelate decarboxylase, EC 4.1.1.20
   meso-2,6-Diaminoheptanedioate + H+ => CO2 + L-lysine  (cytosol)
   Genes: ERR2221186.contigs.RAST.CDS.2176

4. L-2-Amino-6-oxopimelate conversion to 2,3,4,5-Tetrahydrodipicolinate (spontaneous)
   L-2-Amino-6-oxopimelate => H2O + H+ + 2,3,4,5-Tetrahydrodipicolinate  (cytosol)

Genes: ERR2221186.contigs.RAST.CDS.586, ERR2221186.contigs.RAST.CDS.2176, ERR2221186.contigs.RAST.CDS.585, ERR2221186.contigs.RAST.CDS.1694

Subsystem: Lysine metabolism